Pathway: Pantothenate and CoA biosynthesis - Paenibacillus naphthalenovorans
KEGG pathway pnp00770
Organism: Paenibacillus naphthalenovorans (Prokaryotes > Bacteria > Bacilli > Paenibacillus)
Genes are placed on KEGG's reference pathway by orthology. The organism may not use every step.
Class: Metabolism > Metabolism of cofactors and vitamins

Pantothenate biosynthesis, valine/L-aspartate => pantothenate (module M00119, complete in this genome)
1. L-Valine <=> 3-Methyl-2-oxobutanoic acid. L-Valine + 2-Oxoglutarate <=> 3-Methyl-2-oxobutanoic acid + L-Glutamate (R01214, EC 2.6.1.42). Catalysed by branched-chain amino acid aminotransferase: IJ22_28490.
2. 3-Methyl-2-oxobutanoic acid => 2-Dehydropantoate. 5,10-Methylenetetrahydrofolate + 3-Methyl-2-oxobutanoic acid + H2O <=> Tetrahydrofolate + 2-Dehydropantoate (R01226, EC 2.1.2.11). Catalysed by 3-methyl-2-oxobutanoate hydroxymethyltransferase: IJ22_22640.
3. 2-Dehydropantoate <=> (R)-Pantoate. (R)-Pantoate + NADP+ <=> 2-Dehydropantoate + NADPH + H+ (R02472, EC 1.1.1.169). Catalysed by 2-dehydropantoate 2-reductase: IJ22_09720, IJ22_51470.
4. New starting compound: L-Aspartate => beta-Alanine. L-Aspartate <=> beta-Alanine + CO2 (R00489, EC 4.1.1.11). Catalysed by aspartate 1-decarboxylase: IJ22_22620.
5. (R)-Pantoate + beta-Alanine => Pantothenate. ATP + (R)-Pantoate + beta-Alanine <=> AMP + Diphosphate + Pantothenate (R02473, EC 6.3.2.1). Catalysed by pantoate--beta-alanine ligase: IJ22_22630.

Coenzyme A biosynthesis, pantothenate => CoA (module M00120, complete in this genome)
1. Pantothenate => D-4'-Phosphopantothenate. ATP + Pantothenate <=> ADP + D-4'-Phosphopantothenate (R03018, EC 2.7.1.33). Catalysed by type III pantothenate kinase: IJ22_45350.
2. D-4'-Phosphopantothenate => (R)-4'-Phosphopantothenoyl-L-cysteine. CTP + D-4'-Phosphopantothenate + L-Cysteine <=> CMP + Diphosphate + (R)-4'-Phosphopantothenoyl-L-cysteine (R04231, EC 6.3.2.5). Catalysed by phosphopantothenoylcysteine decarboxylase / phosphopantothenate---cysteine ligase: IJ22_11780.
3. (R)-4'-Phosphopantothenoyl-L-cysteine => Pantetheine 4'-phosphate. (R)-4'-Phosphopantothenoyl-L-cysteine <=> Pantetheine 4'-phosphate + CO2 (R03269, EC 4.1.1.36). Catalysed by phosphopantothenoylcysteine decarboxylase / phosphopantothenate---cysteine ligase: IJ22_11780.
4. Pantetheine 4'-phosphate <=> Dephospho-CoA. ATP + Pantetheine 4'-phosphate <=> Diphosphate + Dephospho-CoA (R03035, EC 2.7.7.3). Catalysed by pantetheine-phosphate adenylyltransferase: IJ22_12060.
5. Dephospho-CoA => CoA. ATP + Dephospho-CoA <=> ADP + CoA (R00130, EC 2.7.1.24). Catalysed by dephospho-CoA kinase: IJ22_05030.

Further reactions
3-Aminopropanal => beta-Alanine. 3-Aminopropanal + NAD+ + H2O <=> beta-Alanine + NADH + H+ (R00904, EC 1.2.1.3). Catalysed by aldehyde dehydrogenase (NAD+): IJ22_51480.
CoA + Apo-[acyl-carrier protein] => Acyl-carrier protein + Adenosine 3',5'-bisphosphate. CoA + Apo-[acyl-carrier protein] <=> Adenosine 3',5'-bisphosphate + Acyl-carrier protein (R01625, EC 2.7.8.7). Catalysed by holo-[acyl-carrier protein] synthase: IJ22_39230.
Pyruvate => (S)-2-Acetolactate. (S)-2-Acetolactate + CO2 <=> 2 Pyruvate (R00226, EC 2.2.1.6). Catalysed by acetolactate synthase I/II/III large subunit: IJ22_07760, IJ22_24410, IJ22_37340, IJ22_50160, IJ22_51430; acetolactate synthase I/III small subunit: IJ22_37330.
(S)-2-Acetolactate => (R)-2,3-Dihydroxy-3-methylbutanoate. (R)-2,3-Dihydroxy-3-methylbutanoate + NADP+ <=> (S)-2-Acetolactate + NADPH + H+ (R04439, EC 1.1.1.86). Catalysed by ketol-acid reductoisomerase: IJ22_37320.
(R)-2,3-Dihydroxy-3-methylbutanoate => 3-Methyl-2-oxobutanoic acid. (R)-2,3-Dihydroxy-3-methylbutanoate <=> 3-Methyl-2-oxobutanoic acid + H2O (R04441, EC 4.2.1.9). Catalysed by dihydroxy-acid dehydratase: IJ22_13940, IJ22_15510, IJ22_31070, IJ22_32040.
3-Ureidopropionate => beta-Alanine. 3-Ureidopropionate + H2O <=> beta-Alanine + CO2 + Ammonia (R00905, EC 3.5.1.6). Catalysed by beta-ureidopropionase: IJ22_32490; beta-ureidopropionase / N-carbamoyl-L-amino-acid hydrolase: IJ22_07170, IJ22_21790, IJ22_49550.
Pantetheine => Pantetheine 4'-phosphate. ATP + Pantetheine <=> ADP + Pantetheine 4'-phosphate (R02971, EC 2.7.1.33). Catalysed by type III pantothenate kinase: IJ22_45350.
N-((R)-Pantothenoyl)-L-cysteine => (R)-4'-Phosphopantothenoyl-L-cysteine. ATP + N-((R)-Pantothenoyl)-L-cysteine <=> ADP + (R)-4'-Phosphopantothenoyl-L-cysteine (R04391, EC 2.7.1.33). Catalysed by type III pantothenate kinase: IJ22_45350.

Modules complete in this genome
Valine/isoleucine biosynthesis, pyruvate => valine / 2-oxobutanoate => isoleucine (M00019)
Pantothenate biosynthesis, valine/L-aspartate => pantothenate (M00119)
Coenzyme A biosynthesis, pantothenate => CoA (M00120)
